Transport, extracellular in Methanobrevibacter millerae
Subsystem of KBase model GCF_001477655.1, a genome-scale metabolic model of Methanobrevibacter millerae. It holds 3 reactions and 1 gene.
The model file names no subsystems; reactions are grouped by the subsystem or pathway that their identifiers have in BiGG, VMH, KEGG or MetaCyc, so a group may be only a fragment of its pathway.

1. Na+/Proline-L symporter
   L-Proline [extracellular space] + Na+ [extracellular space] <-> L-Proline [cytosol] + Na+ [cytosol]
   Genes: SM9_RS03065

2. phosphate transport in/out via three Na+ symporter, EC 2.A.58.-.-
   Phosphate [extracellular space] + 3 Na+ [extracellular space] -> Phosphate [cytosol] + 3 Na+ [cytosol]

3. calcium transport in/out via proton antiporter, EC 2.A.19.-.-
   Ca2+ [extracellular space] + H+ [cytosol] -> Ca2+ [cytosol] + H+ [extracellular space]